METAP1: predicted functional interactions
Reactome functional interaction network. Organism: Homo sapiens.

METAP1 has a predicted functional interaction (classifier score) with METAP1D (0.92), METAP2 (0.95).